Cytoskeleton organisation > actin and tubulin folding > post-CCT Tubulin folding pathway > TFC tubulin folding cofactors > cofactor (TFC-A)
Beta vulgaris, MapMan bin assignment (PLAZA 5.0)

Identifier: 20.3.3.1.1
Parent bin: Cytoskeleton organisation > actin and tubulin folding > post-CCT Tubulin folding pathway > TFC tubulin folding cofactors

Genes assigned to this bin (1):
- EL10Ac2g03665
